A KEGG organism pathway
Organism: Homalodisca vitripennis (glassy-winged sharpshooter) (Eukaryotes > Animals > Insects > other Insecta)
Projected from a reference pathway through KEGG orthologs, so not all of it need apply to this organism.

Reactions:
* Nicotinate D-ribonucleotide <=> Deamino-NAD+. ATP + Nicotinate D-ribonucleotide <=> Diphosphate + Deamino-NAD+ (R03005, EC 2.7.7.1, 2.7.7.18). Catalysed by nicotinamide mononucleotide adenylyltransferase: 124359746, 124373580.
* Deamino-NAD+ => NAD+. ATP + Deamino-NAD+ + L-Glutamine + H2O <=> AMP + Diphosphate + NAD+ + L-Glutamate (R00257, EC 6.3.5.1). Catalysed by NAD+ synthase (glutamine-hydrolysing): Nadsyn (124361835).
* Nicotinate D-ribonucleotide => Nicotinate D-ribonucleoside. Nicotinate D-ribonucleotide + H2O <=> Nicotinate D-ribonucleoside + Orthophosphate (R03346, EC 3.1.3.5). Catalysed by 5'-nucleotidase: Nt5b (124353230), 124369469, 124369876; 5'-nucleotidase: 124357120, 124357121.
* Nicotinate D-ribonucleoside <=> Nicotinate. Nicotinate D-ribonucleoside + Orthophosphate <=> Nicotinate + alpha-D-Ribose 1-phosphate + H+ (R02295, EC 2.4.2.1). Catalysed by purine-nucleoside phosphorylase: 124354189.
* Nicotinate D-ribonucleoside => Nicotinate D-ribonucleotide. Nicotinate D-ribonucleotide + ADP <=> Nicotinate D-ribonucleoside + ATP (R03347, EC 2.7.1.173). Catalysed by nicotinamide/nicotinate riboside kinase: 124365930, 124368862.
* NAD+ => Nicotinamide. NAD+ + H2O <=> Nicotinamide + ADP-ribose (R00102, EC 3.2.2.6). Catalysed by NAD(+) hydrolase SARM1: Sarm (124367760).
* Nicotinamide D-ribonucleotide <=> NAD+. ATP + Nicotinamide D-ribonucleotide <=> Diphosphate + NAD+ (R00137, EC 2.7.7.1, 2.7.7.18). Catalysed by nicotinamide mononucleotide adenylyltransferase: 124359746, 124373580.
* NAD+ => NADP+. ATP + NAD+ <=> ADP + NADP+ (R00104, EC 2.7.1.23). Catalysed by NAD+ kinase: 124363252, Nadk2 (124369022).
* NAD+ => Nicotinamide. NAD+ + Histone N6-acetyl-L-lysine + H2O <=> Nicotinamide + Histone-L-lysine + O-Acetyl-ADP-ribose + H+ (R10633, EC 2.3.1.286). Catalysed by NAD-dependent protein deacetylase sirtuin 1: Sirt1 (124359662); NAD-dependent protein deacetylase sirtuin 2: Sirt2 (124353124), 124374903; NAD-dependent protein deacetylase sirtuin 3: 124357309; NAD-dependent protein deacetylase/lipoamidase sirtuin 4: 124361065, 124374493; NAD-dependent protein deacetylase sirtuin 5: 124364577, 124365480; NAD-dependent protein deacetylase sirtuin 6: 124366950; NAD-dependent protein deacetylase sirtuin 7: Sirt7 (124354050).
* NAD+ => Nicotinamide. NAD+ + Protein N6-acetyl-L-lysine + H2O <=> Nicotinamide + Protein lysine + O-Acetyl-ADP-ribose + H+ (R10634, EC 2.3.1.286). Catalysed by NAD-dependent protein deacetylase sirtuin 1: Sirt1; NAD-dependent protein deacetylase sirtuin 2: Sirt2, 124374903; NAD-dependent protein deacetylase sirtuin 3: 124357309; NAD-dependent protein deacetylase/lipoamidase sirtuin 4: 124361065, 124374493; NAD-dependent protein deacetylase sirtuin 5: 124364577, 124365480; NAD-dependent protein deacetylase sirtuin 6: 124366950; NAD-dependent protein deacetylase sirtuin 7: Sirt7.
* NAD+ <=> NADP+. NADPH + NAD+ + H+ <=> NADP+ + NADH + H+ (R13176, EC 7.1.1.1). Catalysed by proton-translocating NAD(P)+ transhydrogenase: 124359919.
* Nicotinamide D-ribonucleotide => Nicotinamide-beta-riboside. Nicotinamide D-ribonucleotide + H2O <=> Nicotinamide-beta-riboside + Orthophosphate (R02323, EC 3.1.3.5). Catalysed by 5'-nucleotidase: Nt5b, 124369469, 124369876; 5'-nucleotidase: 124357120, 124357121.
* Nicotinamide-beta-riboside <=> Nicotinamide. Nicotinamide-beta-riboside + Orthophosphate <=> Nicotinamide + alpha-D-Ribose 1-phosphate (R02294, EC 2.4.2.1). Catalysed by purine-nucleoside phosphorylase: 124354189.
* Nicotinamide-beta-riboside => Nicotinamide D-ribonucleotide. ATP + Nicotinamide-beta-riboside <=> ADP + Nicotinamide D-ribonucleotide (R02324, EC 2.7.1.22). Catalysed by nicotinamide/nicotinate riboside kinase: 124365930, 124368862.

The pathway described above: Nicotinate and nicotinamide metabolism - Homalodisca vitripennis (glassy-winged sharpshooter)
KEGG pathway hvi00760
Class: Metabolism > Metabolism of cofactors and vitamins
